Pyruvate oxidation in Moraxella catarrhalis BBH18

Genome GCF_000092265.1 (Gammaproteobacteria); 2 of 10 orthologous groups present.

- AceF, Pyruvate/2-oxoglutarate dehydrogenase complex, dihydrolipoamide acyltransferase (E2) component (COG0508; EC 2.3.1.12): MCR_RS00335 (WP_003667308.1, 412 aa), MCR_RS04090 (WP_003659727.1, 556 aa)
  N(6)-[(R)-dihydrolipoyl]-L-lysyl-[protein] + acetyl-CoA = N(6)-[(R)-S(8)-acetyldihydrolipoyl]-L-lysyl-[protein] + CoA
- AceE, Pyruvate dehydrogenase complex, dehydrogenase (E1) component (COG2609; EC 1.2.4.1): MCR_RS04085 (WP_003658245.1, 915 aa)
  N(6)-[(R)-lipoyl]-L-lysyl-[protein] + pyruvate + H(+) = N(6)-[(R)-S(8)-acetyldihydrolipoyl]-L-lysyl-[protein] + CO2
Not found in this genome: AcoB (COG0022), PorA (COG0674), PorB (COG1013), PorG (COG1014), AcoA (COG1071), PorD (COG1144), PflD (COG1882), PDC1 (COG3961)
